Organism: Sphingobacterium siyangense. Proteins placed by automatic annotation (unreviewed entries).

Sub-pathway: 3-deoxy-D-manno-octulosonate from D-ribulose 5-phosphate
Step 2 of 3: 3-deoxy-8-phosphooctulonate synthase (EC 2.5.1.55). Genes: BCY89_05015 (A0A420FVN4)
  D-arabinose 5-phosphate + phosphoenolpyruvate + H2O = 3-deoxy-alpha-D-manno-2-octulosonate-8-phosphate + phosphate [RHEA:14053]

Pathway: 3-deoxy-D-manno-octulosonate biosynthesis (carbohydrate biosynthesis) in Sphingobacterium siyangense.
